L-cysteine biosynthesis in Martinezella hainanensis

Class: Amino-acid biosynthesis. Proteins placed by automatic annotation (unreviewed entries).

Sub-pathway: L-cysteine from L-serine
Step 1 of 2: serine O-acetyltransferase (EC 2.3.1.30). Genes: GA0061100_1011134 (A0A1C3UAT9), GA0061100_102721 (A0A1C3UN15), GA0061100_106260 (A0A1C3VJH6), GA0061100_1139 (A0A1C3W7V0)
  L-serine + acetyl-CoA = O-acetyl-L-serine + CoA [RHEA:24560]
